Protein biosynthesis > aminoacyl-tRNA synthetase activities > phenylalanine-tRNA ligase heterodimer
Petunia axillaris, MapMan bin assignment (PLAZA 5.0)

Identifier: 17.2.16
Parent bin: Protein biosynthesis > aminoacyl-tRNA synthetase activities
Child terms with annotated genes: Protein biosynthesis > aminoacyl-tRNA synthetase activities > phenylalanine-tRNA ligase heterodimer > subunit alpha (1); Protein biosynthesis > aminoacyl-tRNA synthetase activities > phenylalanine-tRNA ligase heterodimer > subunit beta (1)

Protein biosynthesis > aminoacyl-tRNA synthetase activities > phenylalanine-tRNA ligase heterodimer > subunit alpha (1):
Peaxi162Scf00016g00732

Protein biosynthesis > aminoacyl-tRNA synthetase activities > phenylalanine-tRNA ligase heterodimer > subunit beta (1):
Peaxi162Scf00153g00217
